Transport, Outer Membrane in Streptomyces ghanaensis ATCC 14672
Subsystem of EMBL GEMs Streptomyces ghanaensis ATCC 14672, a genome-scale metabolic model of Streptomyces ghanaensis ATCC 14672. It holds 15 reactions and 3 genes.
The model file names no subsystems; reactions are grouped by the subsystem or pathway that their identifiers have in BiGG, VMH, KEGG or MetaCyc, so a group may be only a fragment of its pathway.

reaction | equation | compartment | EC | gene rule | PMID
3_4DHBZt2: 3,4DHBZt2 | 3,4-Dihydroxybenzoate [extracellular space] <-> 3,4-Dihydroxybenzoate [periplasm] | several | - | - | -
4HBALDtex: 4-hydroxybenzaldehyde transport via diffusion (extracellular to periplasm) | 4-Hydroxybenzaldehyde [extracellular space] <-> 4-Hydroxybenzaldehyde [periplasm] | several | - | WP_086015462.1 | -
4HBZtex: 4-Hydroxybenzoate transport (extracellular) | 4-Hydroxybenzoate [extracellular space] <-> 4-Hydroxybenzoate [periplasm] | several | - | WP_086015462.1 | -
ASO4tex: Arsenate transporter (extracellular to periplasm) | Arsenate [extracellular space] <-> Arsenate [periplasm] | several | - | WP_086015462.1 | -
BZALCtex: Benzyl alcohol transport via diffusion (extraorganism to periplasm) | Benzyl alcohol [periplasm] <-> Benzyl alcohol [extracellular space] | several | - | WP_086015462.1 | -
BZtex: Benzoate transport via diffusion (extracellular to periplasm) | Benzoate [extracellular space] <-> Benzoate [periplasm] | several | - | WP_086015462.1 | -
DADNtex: Deoxyadenosine transport via diffusion (extracellular to periplasm) | Deoxyadenosine [extracellular space] <-> Deoxyadenosine [periplasm] | several | - | - | -
GUAtex: Guanine transport via diffusion (extracellular to periplasm) | Guanine [extracellular space] <-> Guanine [periplasm] | several | - | WP_086015462.1 | -
HPAtex: 4-hydroxyphenylacetate transport via diffusion (extracellular to periplasm) | 4-Hydroxyphenylacetate [extracellular space] <-> 4-Hydroxyphenylacetate [periplasm] | several | - | WP_004987606.1 or WP_004988019.1 | -
INStex: Inosine transport via diffusion (extracellular to periplasm) | Inosine [extracellular space] <-> Inosine [periplasm] | several | - | - | -
LCYSTtex: L-cysteate transport via ABC system  (extracellular to periplasm) | L-Cysteate [extracellular space] <-> L-Cysteate [periplasm] | several | - | WP_086015462.1 | -
OCDCAtexi: Octadecanoate transport via facilitated irreversible diffusion (extracellular to periplasm) | Octadecanoate (n-C18:0) [extracellular space] -> Octadecanoate (n-C18:0) [periplasm] | several | - | - | -
OXFOtex: Oxalate:Formate antiporter (extracellular to periplasm) | Oxalate [extracellular space] <-> Oxalate [periplasm] | several | - | WP_086015462.1 | -
SALCHS4FEtonex: Salmochelin S4 Fe III transport via ton system extracellular | H+ [periplasm] + Salmochelin-S4-Fe-III [extracellular space] -> H+ [cytosol] + Salmochelin-S4-Fe-III [periplasm] | several | - | - | -
TOLtex: Toluene  outer membrane porin transport | Toluene [extracellular space] <-> Toluene [periplasm] | several | - | WP_086015462.1 | -

Genes: WP_086015462.1, WP_004987606.1, WP_004988019.1